Organism: Anaeromyxobacter dehalogenans 2CP-1, genome GCF_000022145.1 (Myxococcota); 3 of 7 orthologous groups of one pathway present.

- Dut, dUTP pyrophosphatase (dUTPase) (COG0756; EC 3.6.1.23): A2CP1_RS06175 (WP_012525226.1, 147 aa)
  dUTP + H2O = dUMP + diphosphate + H(+)
- ThyX, Thymidylate synthase, FAD-dependent (COG1351; EC 2.1.1.148): A2CP1_RS06340 (WP_012525257.1, 273 aa)
  dUMP + (6R)-5,10-methylene-5,6,7,8-tetrahydrofolate + NADPH + H(+) = dTMP + (6S)-5,6,7,8-tetrahydrofolate + NADP(+)
- Tmk, Thymidylate kinase (COG0125; EC 2.7.4.9): A2CP1_RS11140 (WP_012633397.1, 219 aa), A2CP1_RS17405 (WP_015934590.1, 567 aa)
  dTMP + ATP = dTDP + ADP
Not found in this genome: NrdD (COG1328), Dcd (COG0717), Dut2 (COG4508), ThyA (COG0207)

Pathway or system: Thymidylate biosynthesis.
